Organism: Homo sapiens
Evidence: text mining, prediction, high-throughput screens or automatic expansion of pathway diagrams; not curated as such by hand

Text-mined or predicted regulation:
[this gene product] ([this gene product]) induces transcription of [this gene product] [ExTRI; PMID 15772702]
Transcription factors without a cited paper, each regulates transcription of [this gene product]: CEBPA, CTCF, E2F1, E2F4, EGR1, ETS1, FOS, MITF, STAT1, TFAP2C [PAZAR, DoRothEA confidence D]; CTBP2, SUZ12, TCF12 [ENCODE-proximal]; FOXA1, HNF4A [ARACNe-GTEx, PAZAR, DoRothEA confidence D]; PCGF2 [ReMap, DoRothEA confidence D]

Target: MNX1
Identifier: P50219
Protein name: Motor neuron and pancreas homeobox protein 1